L-cysteine biosynthesis in Pelolinea submarina

Class: Amino-acid biosynthesis. Proteins placed by automatic annotation (unreviewed entries).

Sub-pathway: L-cysteine from L-serine
Step 1 of 2: serine O-acetyltransferase (EC 2.3.1.30). Genes: DFR64_1811 (A0A347ZNG1)
  L-serine + acetyl-CoA = O-acetyl-L-serine + CoA [RHEA:24560]
